# RNA polymerase - Kosakonia sacchari
KEGG pathway ksa03020
Organism: Kosakonia sacchari (Prokaryotes > Bacteria > Enterobacteria > Kosakonia)
Derived from the reference map by orthology, which does not show that the pathway is active here.
Class: Genetic Information Processing > Transcription

## Genes
- C813_14170: DNA-directed RNA polymerase subunit beta [K03043; EC 2.7.7.6]
- C813_14165: DNA-directed RNA polymerase subunit beta' [K03046; EC 2.7.7.6]
- C813_17680: DNA-directed RNA polymerase subunit alpha [K03040; EC 2.7.7.6]
- C813_16000: DNA-directed RNA polymerase subunit omega [K03060; EC 2.7.7.6]
